RNA processing > RNA surveillance > exosome complex > associated co-factor activities
Musa acuminata, MapMan bin assignment (PLAZA 5.0)

Identifier: 16.4.1.2
Parent bin: RNA processing > RNA surveillance > exosome complex
Child terms with annotated genes: RNA processing > RNA surveillance > exosome complex > associated co-factor activities > exoribonuclease (RRP6L) (2); RNA processing > RNA surveillance > exosome complex > associated co-factor activities > exoribonuclease (Dis3/RRP44) (1); RNA processing > RNA surveillance > exosome complex > associated co-factor activities > Nuclear Exosome Targeting (NEXT) activation complex (4); RNA processing > RNA surveillance > exosome complex > associated co-factor activities > RNA degradation surveillance factor (SOP1) (1); RNA processing > RNA surveillance > exosome complex > associated co-factor activities > poly(A) RNA polymerase (TRF4) (1); RNA processing > RNA surveillance > exosome complex > associated co-factor activities > SUPERKILLER (SKI) regulation complex (5); RNA processing > RNA surveillance > exosome complex > associated co-factor activities > regulatory cofactor (RST1) (1); RNA processing > RNA surveillance > exosome complex > associated co-factor activities > regulatory cofactor (RIPR) (1)

RNA processing > RNA surveillance > exosome complex > associated co-factor activities > exoribonuclease (RRP6L) (2):
Ma04_g30200 Ma07_g28830

RNA processing > RNA surveillance > exosome complex > associated co-factor activities > exoribonuclease (Dis3/RRP44) (1):
Ma04_g31990

RNA processing > RNA surveillance > exosome complex > associated co-factor activities > Nuclear Exosome Targeting (NEXT) activation complex (4):
Ma02_g19590, Ma03_g05360, Ma05_g01280, Ma05_g26020

RNA processing > RNA surveillance > exosome complex > associated co-factor activities > RNA degradation surveillance factor (SOP1) (1):
Ma03_g12740

RNA processing > RNA surveillance > exosome complex > associated co-factor activities > poly(A) RNA polymerase (TRF4) (1):
Ma09_g06410

RNA processing > RNA surveillance > exosome complex > associated co-factor activities > SUPERKILLER (SKI) regulation complex (5):
Ma09_g20240 Ma09_g03720 Ma04_g05440 Ma02_g03740 Ma04_g21590

RNA processing > RNA surveillance > exosome complex > associated co-factor activities > regulatory cofactor (RST1) (1):
Ma06_g10470

RNA processing > RNA surveillance > exosome complex > associated co-factor activities > regulatory cofactor (RIPR) (1):
Ma09_g06470
